Organism: Catellatospora methionotrophica. Proteins placed by automatic annotation (unreviewed entries).

Member: glutamate--cysteine ligase (EC 6.3.2.2). Genes: gshA (Cme02nite_46290, A0A8J3LBY0)
  L-cysteine + L-glutamate + ATP = gamma-L-glutamyl-L-cysteine + ADP + phosphate + H(+) [RHEA:13285]
Member: L-histidine N(alpha)-methyltransferase (EC 2.1.1.44). Genes: egtD (Cme02nite_46320, A0A8J3LKQ0)
  L-histidine + 3 S-adenosyl-L-methionine = hercynine + 3 S-adenosyl-L-homocysteine + 3 H(+) [RHEA:38471]
Member: gamma-glutamyl hercynylcysteine S-oxide synthase (EC 1.14.99.50). Genes: egtB (Cme02nite_46300, A0A8J3L8E4)
  gamma-L-glutamyl-L-cysteine + hercynine + O2 = gamma-L-glutamyl-hercynylcysteine S-oxide + H2O [RHEA:42672]
Member: gamma-glutamyl hercynylcysteine S-oxide hydrolase (EC 3.5.1.118). Genes: egtC (Cme02nite_46310, A0A8J3LIN6)
  gamma-L-glutamyl-hercynylcysteine S-oxide + H2O = S-(hercyn-2-yl)-L-cysteine S-oxide + L-glutamate [RHEA:42684]

Pathway: ergothioneine biosynthesis (amino-acid biosynthesis) in Catellatospora methionotrophica.
